Lipoprotein biosynthesis (diacylglyceryl transfer) in Algoriphagus iocasae

Class: Protein modification. Proteins placed by automatic annotation (unreviewed entries).

Member: phosphatidylglycerol--prolipoprotein diacylglyceryl transferase (EC 2.5.1.145). Genes: lgt (FHS59_000850, A0A841MRS4)
  L-cysteinyl-[prolipoprotein] + a 1,2-diacyl-sn-glycero-3-phospho-(1'-sn-glycerol) = an S-1,2-diacyl-sn-glyceryl-L-cysteinyl-[prolipoprotein] + sn-glycerol 1-phosphate + H(+) [RHEA:56712]
